Chloroalkane and chloroalkene degradation - Herbinix luporum
KEGG pathway hsd00625
Organism: Herbinix luporum (Prokaryotes > Bacteria > Clostridia > Herbinix)
Genes are placed on KEGG's reference pathway by orthology. The organism may not use every step.
Class: Metabolism > Xenobiotics biodegradation and metabolism

[Reactions]
* Chloroacetaldehyde => Chloroacetic acid. Chloroacetaldehyde + NAD+ + H2O <=> Chloroacetic acid + NADH + H+ (R05286, EC 1.2.1.3). Catalysed by aldehyde dehydrogenase (NAD+): ywdH (SD1D_0518).
* trans-3-Chloro-2-propene-1-ol => trans-3-Chloroallyl aldehyde. trans-3-Chloro-2-propene-1-ol + NAD+ <=> trans-3-Chloroallyl aldehyde + NADH + H+ (R05233, EC 1.1.1.1). Catalysed by acetaldehyde dehydrogenase / alcohol dehydrogenase: adhE (SD1D_2255).
* trans-3-Chloroallyl aldehyde => trans-3-Chloroacrylic acid. trans-3-Chloroallyl aldehyde + H2O <=> trans-3-Chloroacrylic acid + 2 H+ (R05237, EC 1.2.1.3). Catalysed by aldehyde dehydrogenase (NAD+): ywdH.
* cis-3-Chloro-2-propene-1-ol => cis-3-Chloroallyl aldehyde. cis-3-Chloro-2-propene-1-ol + NAD+ <=> cis-3-Chloroallyl aldehyde + NADH + H+ (R05234, EC 1.1.1.1). Catalysed by acetaldehyde dehydrogenase / alcohol dehydrogenase: adhE.
* cis-3-Chloroallyl aldehyde => cis-3-Chloroacrylic acid. cis-3-Chloroallyl aldehyde + H2O <=> cis-3-Chloroacrylic acid + 2 H+ (R05238, EC 1.2.1.3). Catalysed by aldehyde dehydrogenase (NAD+): ywdH.
